Reactions with no subsystem in Listeria booriae FSL A5 0281
Subsystem of EMBL GEMs Listeria booriae FSL A5 0281, a genome-scale metabolic model of Listeria booriae FSL A5 0281. It holds 12 reactions and 11 genes.

1. Alcohol dehydrogenase (butanol) NADP depnedent (ALCD4y), EC 1.1.1, 1.1.1.-, 1.1.1.1
   NADP+ + Butanol → Butanal + H+ + NADPH  (cytosol)
   Genes: EP57_RS11895

2. NAD(P)H-flavin oxidoreductase (FLDO), EC 1.5.1.39
   Reduced FMN + NADP+ → FMN + H+ + NADPH  (cytosol)
   Genes: EP57_RS11725

3. Glutathione peroxidase (GTHPe_1)
   Oxidized glutathione + 2 H2O ⇌ 2 Reduced glutathione + Hydrogen peroxide  (extracellular space)
   Genes: EP57_RS00850

4. IMP cyclohydrolase (ICH), EC 3.5.4.10
   5-Formamido-1-(5-phospho-D-ribosyl)imidazole-4-carboxamide → H2O + IMP  (cytosol)
   Genes: purH

5. Acetohydroxy acid isomeroreductase (KARA1i), EC 1.1.1.86
   (S)-2-Acetolactate + H+ + NADPH → (R)-2,3-Dihydroxy-3-methylbutanoate + NADP+  (cytosol)
   Genes: ilvC

6. Methylmalonate semialdehyde dehydrogenase (MMSAD1_1)
   CoA + NAD+ + 2R 2 Methyl 3 oxopropanoate → CO2 + NADH + Propanoyl-CoA  (cytosol)
   Genes: iolA

7. Nicotinate phosphoribosyltransferase (NCTPPRT)
   Nicotinate D-ribonucleotide + Diphosphate ⇌ H+ + Nicotinate + 5-Phospho-alpha-D-ribose 1-diphosphate  (cytosol)
   Genes: EP57_RS11025

8. Phosphoglycerate mutase (PGM_1), EC 5.4.2.12
   3-Phospho-D-glycerate ⇌ D-Glycerate 2-phosphate  (cytosol)
   Genes: EP57_RS11885 or gpmI

9. SCYSSL (SCYSSL_1)
   2 Reduced glutathione + S-Sulfo-L-cysteine ⇌ L-Cysteine + Oxidized glutathione + H+ + Sulfite  (cytosol)

10. O succinylhomoserine lyase  L cysteine (SHSL1_1)
   L-Cysteine + O-Succinyl-L-homoserine → H+ + Succinate + L Cystathionine  (cytosol)
   Genes: EP57_RS13805

11. Cystathionine b lyase (CYSTL_1)
   H2O + L Cystathionine → L-Homocysteine + Ammonium + Pyruvate  (cytosol)
   Genes: metC

12. Biomass reaction (Growth)
   0.000215957 10-Formyltetrahydrofolate + 0.497466 L-Alanine + 0.000215957 S-Adenosyl-L-methionine + 0.286451 L-Arginine + 0.233442 L-Asparagine + 0.233442 L-Aspartate + 52.4155 ATP + 0.00504062 Calcium + 0.00504062 Chloride + 0.000557809 CoA + 9.68419e-05 Co2+ + 0.129292 CTP + 0.000686609 Cu2+ + 0.0886878 L-Cysteine + 0.0253397 DATP + 0.0261638 DCTP + 0.0261638 DGTP + 0.0253397 DTTP + 0.000215957 FAD + 0.00650293 Fe2+ + 0.00756142 Fe3+ + 0.254849 L-Glutamine + 0.254849 L-Glutamate + 0.59329 Glycine + 0.208303 GTP + 47.0666 H2O + 0.0917461 L-Histidine + 0.281354 L-Isoleucine + 0.189029 Potassium + 0.436303 L-Leucine + 0.332324 L-Lysine + 0.148832 L-Methionine + 0.00840103 Magnesium + 0.000215957 5,10-Methylenetetrahydrofolate + 0.000669178 Mn2+ + 9.68419e-05 Menaquinol 8 + 0.00177318 NAD+ + 0.000432883 NADP+ + 0.179414 L-Phenylalanine + 0.214074 L-Proline + 0.000215957 Pyridoxal 5'-phosphate + 0.000215957 Riboflavin + 0.208977 L-Serine + 0.004201 Sulfate + 0.000215957 5,6,7,8-Tetrahydrofolate + 0.000215957 Thiamine diphosphate + 0.245675 L-Threonine + 0.0550478 L-Tryptophan + 0.133541 L-Tyrosine + 0.0968419 Undecaprenyl-diphospho-N-acetylmuramoyl-(N-acetylglucosamine)-L-ala-D-glu-meso-2,6-diaminopimeloyl-D-ala-D-ala + 0.139553 UTP + 0.409798 L-Valine + 0.000330231 Zinc → 52.2462 ADP + 52.2462 H+ + 52.242 Phosphate + 0.749462 Diphosphate  (cytosol)